Type II secretion/Type IV pili in Prodigiosinella LS101

Genome GCF_030388725.1 (Gammaproteobacteria); 14 of 27 orthologous groups present.

- GspC, Type II secretion system/type IV pili GspC/PulC/PilP protein, contains PDZ domain (COG3031): PCO85_RS15385 (WP_290179877.1, 272 aa)
- GspD, Type II/type III secretion systems/type IV pilus secretin GspD/PulD/PilQ/YscC/InvG/EscC/HrcC,GspD/ SctC family (COG1450): PCO85_RS15380 (WP_290183186.1, 696 aa)
- GspE, Type II secretion system/type IV pilus assembly ATPase GspE/PulE/PilB (COG2804): PCO85_RS15375 (WP_290179876.1, 498 aa), PCO85_RS19305 (WP_290180555.1, 472 aa)
- GspF, Type II secretion system/type IV pilus membrane platform protein GspF/PulF/PilC (COG1459): PCO85_RS15370 (WP_290179875.1, 408 aa), PCO85_RS19310 (WP_290180556.1, 400 aa)
- GspL, Type II secretion system/type IV pilus alignment protein GspL/PulL/PilM (COG4972): PCO85_RS01835 (WP_290181348.1, 284 aa)
- GspM, Type II secretion system/type IV pilus alignment protein GspM/PulM/PilN (COG3166): PCO85_RS01840 (WP_290181349.1, 187 aa)
- GspO, Type II secretion system/type IV prepilin peptidase GspO/PulO/PilD (COG1989): PCO85_RS15325 (WP_290183184.1, 283 aa)
- GspO, Type II secretion system/type IV prepilin peptidase GspO/PulO/PilD (COG2165): PCO85_RS05840 (WP_290181950.1, 163 aa), PCO85_RS15355 (WP_290179873.1, 125 aa), PCO85_RS15360 (WP_290179874.1, 180 aa), PCO85_RS15365 (WP_021016723.1, 149 aa)
- GspS, Type II secretion system pilotin GspS/PulS/OutS/YacC (COG6002): PCO85_RS15395 (WP_290179879.1, 133 aa), PCO85_RS17030 (WP_290180190.1, 115 aa)
- PulJ, Type II secretion system protein PulJ/XcpW (COG4795): PCO85_RS05845 (WP_290181951.1, 201 aa), PCO85_RS15350 (WP_290179871.1, 179 aa)
- PilA, Type IV pilus major pilin PilA (COG4969): PCO85_RS19300 (WP_037382375.1, 148 aa)
- PilF, Type IV pilus assembly pilotin PilF, contains TPR repeats (COG3063): PCO85_RS00215 (WP_290181102.1, 205 aa), PCO85_RS16475 (WP_290180102.1, 226 aa)
- PilT, Type IV pilus retraction ATPase PilT/PilU (COG2805): PCO85_RS18520 (WP_290180436.1, 330 aa)
- PilV, Type IV pilus minor pilin/pseudopilin PilV (COG4967): PCO85_RS05855 (WP_290181952.1, 133 aa)
Not found in this genome: EpsS (COG6003), FimT (COG4970), GspN (COG6001), ComE (COG4796), PilO (COG3167), FimV (COG3170), PilE (COG4968), PilJ (COG6004), PilW (COG4966), PilX (COG4726), PilY1 (COG3419), PilX2 (COG6006), PilY2 (COG6005)
